Organism: Acidaminococcus fermentans DSM 20731. Proteins placed by automatic annotation (unreviewed entries).

Sub-pathway: D-glyceraldehyde 3-phosphate and glycerone phosphate from D-glucose
Step 2 of 4: glucose-6-phosphate isomerase (EC 5.3.1.9). Genes: pgi (Acfer_0593, D2RIT6)
  alpha-D-glucose 6-phosphate = beta-D-fructose 6-phosphate [RHEA:11816]
Step 3 of 4: 6-phosphofructokinase (EC 2.7.1.11). Genes: pfkA (Acfer_0254, D2RNN4)
  beta-D-fructose 6-phosphate + ATP = beta-D-fructose 1,6-bisphosphate + ADP + H(+) [RHEA:16109]

Sub-pathway: pyruvate from D-glyceraldehyde 3-phosphate
Step 2 of 5: phosphoglycerate kinase (EC 2.7.2.3); triose-phosphate isomerase (EC 5.3.1.1). Genes: pgk (Acfer_0931, D2RJR4)
  (2R)-3-phosphoglycerate + ATP = (2R)-3-phospho-glyceroyl phosphate + ADP [RHEA:14801]
  D-glyceraldehyde 3-phosphate = dihydroxyacetone phosphate [RHEA:18585]
Step 3 of 5: phosphoglycerate mutase (2,3-diphosphoglycerate-dependent) (EC 5.4.2.11); phosphoglycerate mutase (2,3-diphosphoglycerate-independent) (EC 5.4.2.12). Genes: gpmI (Acfer_0932, D2RJR5)
  (2R)-2-phosphoglycerate = (2R)-3-phosphoglycerate [RHEA:15901]
Step 4 of 5: phosphopyruvate hydratase (EC 4.2.1.11). Genes: eno (Acfer_0933, D2RJR6)
  (2R)-2-phosphoglycerate = phosphoenolpyruvate + H2O [RHEA:10164]
Step 5 of 5: pyruvate kinase (EC 2.7.1.40). Genes: Acfer_0557 (D2RIQ4)
  pyruvate + ATP = phosphoenolpyruvate + ADP + H(+) [RHEA:18157]

Pathway: glycolysis (carbohydrate degradation) in Acidaminococcus fermentans DSM 20731.
